Drug metabolism - other enzymes in Pandoraea fibrosis
Subsystem of 1891094.4 (emmamglass/ProbioticsAndWomensHealth), a genome-scale metabolic model of Pandoraea fibrosis. It holds 12 reactions and 10 genes.
The model file names no subsystems; reactions are grouped by the subsystem or pathway that their identifiers have in BiGG, VMH, KEGG or MetaCyc, so a group may be only a fragment of its pathway.
The model names genes by KEGG entries, such as mthd:A3224_07940. These are probably homologs, not this organism's own genes.

- Acetylhydrazine + Acetyl-CoA => Diacetylhydrazine + CoA in the cytosol. acetyl-CoA:acetylhydrazine N-acetyltransferase (EC 2.3.1.5), encoded by mthd:A3224_07940.
- Isoniazid + Acetyl-CoA => N-Acetylisoniazid + CoA in the cytosol. acetyl-CoA: isoniazid N-acetyltransferase (EC 2.3.1.5), encoded by mthd:A3224_07940.
- 6-Methylmercaptopurine + PRPP <=> 6-Methylthioinosine-5'-monophosphate + PPi + H+ in the cytosol. 6-Methylthiopurine 5'-Monophosphate Ribonucleotide:Diphosphate Phospho-D-Ribosyltransferase (EC 2.4.2.8), encoded by paeu:BN889_05176 or pfib:PI93_006420.
- S-Adenosyl-L-methionine + 6-Thioinosine 5'-monophosphate <=> S-Adenosyl-homocysteine + H+ + 6-Methylthioinosine-5'-monophosphate in the cytosol. S-Adenosyl-L-Methionine:6-Thioinosine 5'-Monophosphate S-Methyltransferase (EC 2.1.1.67), encoded by acii:C4901_04120.
- S-Adenosyl-L-methionine + 6-Thioguanosine monophosphate <=> 6-Methylthioguanosine monophosphate + S-Adenosyl-homocysteine + H+ in the cytosol. S-Adenosyl-L-Methionine:6-Thioguanosine Monophosphate S-Methyltransferase (EC 2.1.1.67), encoded by acii:C4901_04120.
- Mercaptopurine + PRPP <=> 6-Thioinosine 5'-monophosphate + PPi + H+ in the cytosol. 6-Thioinosine 5'-Monophosphate:Diphosphate Phospho-D-Ribosyltransferase (EC 2.4.2.8), encoded by paeu:BN889_05176 or pfib:PI93_006420.
- 6-Thioinosine 5'-monophosphate + H2O + NAD <=> 6-Thioxanthine 5'-monophosphate + NADH + H+ in the cytosol. 6-thioinosine 5'-monophosphate:NAD+ oxidoreductase (EC 1.1.1.205), encoded by pfu:PF0285 or pfib:PI93_016495.
- 6-Thioxanthine 5'-monophosphate + H2O + ATP + L-Glutamine <=> 6-Thioguanosine monophosphate + PPi + AMP + L-Glutamate + 3 H+ in the cytosol. 6-Thioxanthine 5'-Monophosphate:L-Glutamine Amido-Ligase (Amp-Forming) (EC 6.3.5.2), encoded by pfib:PI93_013775 or pfib:PI93_016485.
- Thioguanine + PRPP <=> PPi + H+ + 6-Thioguanosine monophosphate in the cytosol. 6-Thioguanosine Monophosphate:Diphosphate Phospho-D-Ribosyltransferase (EC 2.4.2.8), encoded by paeu:BN889_05176 or pfib:PI93_006420.
- Thiopurine + S-Adenosyl-L-methionine => Thiopurine S-methylether + S-Adenosyl-homocysteine + H+ in the cytosol. S-Adenosyl-L-methionine:thiopurine S-methyltransferase (EC 2.1.1.67), encoded by acii:C4901_04120.
- 5'-Deoxy-5-fluorocytidine + H2O + H+ <=> Doxifluridine + NH3 in the cytosol. 5'-deoxy-5-fluorocytidine aminohydrolase (EC 3.5.4.5), encoded by dau:Daud_2046.
- 2-Fluoro-3-ureidopropionic acid + H2O + 2 H+ => alpha-Fluoro-beta-alanine + CO2 + NH3 in the cytosol. alpha-fluoro-beta-ureidopropionic acid amidohydrolase (EC 3.5.1.6), encoded by tfr:BR63_15845.

Genes: pfib:PI93_013775, pfib:PI93_016485, mthd:A3224_07940, pfu:PF0285, pfib:PI93_016495, paeu:BN889_05176, pfib:PI93_006420, acii:C4901_04120, dau:Daud_2046, tfr:BR63_15845